# Taurine and hypotaurine metabolism - Alkalimarinus sediminis
KEGG pathway asem00430
Organism: Alkalimarinus sediminis (Prokaryotes > Bacteria > other Gammaproteobacteria > Alkalimarinus)
The steps and any description are KEGG's general ones. This genome's genes are matched to them by orthology.
Class: Metabolism > Metabolism of other amino acids

[Phosphate acetyltransferase-acetate kinase pathway, acetyl-CoA => acetate (module M00579, complete in this genome)]
(1) Acetyl-CoA <=> Acetyl phosphate. Acetyl-CoA + Orthophosphate <=> CoA + Acetyl phosphate (R00230, EC 2.3.1.8). Catalysed by phosphate acetyltransferase: pta (NNL22_04785).
(2) Acetyl phosphate <=> Acetate. ATP + Acetate <=> ADP + Acetyl phosphate (R00315, EC 2.7.2.1). Catalysed by acetate kinase: NNL22_04790.

[Further reactions]
- L-Glutamate => 2-Oxoglutarate. L-Glutamate + NAD+ + H2O <=> 2-Oxoglutarate + Ammonia + NADH + H+ (R00243, EC 1.4.1.2). Catalysed by glutamate dehydrogenase: NNL22_04225.
- Taurine => 5-L-Glutamyl-taurine. (5-L-Glutamyl)-peptide + Taurine <=> Peptide + 5-L-Glutamyl-taurine (R01687, EC 2.3.2.2). Catalysed by gamma-glutamyltranspeptidase / glutathione hydrolase: ggt (NNL22_14100).
- L-Alanine <=> Pyruvate. L-Alanine + NAD+ + H2O <=> Pyruvate + Ammonia + NADH + H+ (R00396, EC 1.4.1.1). Catalysed by alanine dehydrogenase: ald (NNL22_15780).

[Modules complete in this genome]
- Phosphate acetyltransferase-acetate kinase pathway, acetyl-CoA => acetate (M00579)
